D-Amino acid metabolism - Methanococcus maripaludis OS7
KEGG pathway mmao00470
Organism: Methanococcus maripaludis OS7 (Prokaryotes > Archaea > Methanobacteriota > Methanococcus)
Derived from the reference map by orthology, which does not show that the pathway is active here.
Class: Metabolism > Metabolism of other amino acids

[Reactions]
L-Alanine <=> D-Alanine (R00401, EC 5.1.1.1). Catalysed by alanine racemase: alr (MMOS7_16200).
D-Glutamine => D-Glutamate. D-Glutamine + H2O <=> D-Glutamate + Ammonia (R01579, EC 3.5.1.2). Catalysed by phosphoribosylformylglycinamidine synthase subunit PurQ / glutaminase: purQ (MMOS7_02090).
LL-2,6-Diaminoheptanedioate <=> meso-2,6-Diaminoheptanedioate (R02735, EC 5.1.1.7). Catalysed by diaminopimelate epimerase: dapF (MMOS7_09930).
meso-2,6-Diaminoheptanedioate => L-Lysine. meso-2,6-Diaminoheptanedioate <=> L-Lysine + CO2 (R00451, EC 4.1.1.20). Catalysed by diaminopimelate decarboxylase: lysA (MMOS7_13080).
